One subsystem of Gut microbiome atlas model msp_2000, a genome-scale metabolic model of unclassified Phascolarctobacterium (metagenomic species pangenome msp_2000): 3 reactions.
The model file names no subsystems; reactions are grouped by the subsystem or pathway that their identifiers have in BiGG, VMH, KEGG or MetaCyc, so a group may be only a fragment of its pathway.

1. rxn07849, EC 1.2.99.5
   H2O + Formylmethanofuran ⇌ Formate + Methanofuran  (cytosol)

2. ATP:D-fructose-6-phosphate 1-phosphotransferase, EC 2.7.1.11
   ATP + D-fructose-6-phosphate → ADP + D-fructose-1,6-bisphosphate  (cytosol)

3. D-Fructose-1,6-bisphosphate 1-phosphohydrolase, EC 3.1.3.11
   H2O + D-fructose-1,6-bisphosphate → Phosphate + H+ + D-fructose-6-phosphate  (cytosol)

Subsystem: Methane metabolism